Pyruvate metabolism - Fervidibacillus albus
KEGG pathway faf00620
Organism: Fervidibacillus albus (Prokaryotes > Bacteria > Bacilli > Fervidibacillus)
Projected from a reference pathway through KEGG orthologs, so not all of it need apply to this organism.
Class: Metabolism > Carbohydrate metabolism

Pyruvate oxidation, pyruvate => acetyl-CoA (module M00307, complete in this genome)
1. Pyruvate + Thiamin diphosphate => 2-(alpha-Hydroxyethyl)thiamine diphosphate. Pyruvate + Thiamin diphosphate <=> 2-(alpha-Hydroxyethyl)thiamine diphosphate + CO2 (R00014, EC 1.2.4.1). Catalysed by pyruvate dehydrogenase E1 component subunit alpha: pdhA (OE104_07350); pyruvate dehydrogenase E1 component subunit beta: OE104_07345.
2. 2-(alpha-Hydroxyethyl)thiamine diphosphate + Enzyme N6-(lipoyl)lysine <=> [Dihydrolipoyllysine-residue acetyltransferase] S-acetyldihydrolipoyllysine + Thiamin diphosphate (R03270, EC 1.2.4.1). Catalysed by pyruvate dehydrogenase E1 component subunit alpha: pdhA; pyruvate dehydrogenase E1 component subunit beta: OE104_07345.
3. [Dihydrolipoyllysine-residue acetyltransferase] S-acetyldihydrolipoyllysine <=> Acetyl-CoA + Enzyme N6-(dihydrolipoyl)lysine. Acetyl-CoA + Enzyme N6-(dihydrolipoyl)lysine <=> CoA + [Dihydrolipoyllysine-residue acetyltransferase] S-acetyldihydrolipoyllysine (R02569, EC 2.3.1.12). Catalysed by pyruvate dehydrogenase E2 component (dihydrolipoyllysine-residue acetyltransferase): OE104_07340.
- Alternative to steps 1-3: Pyruvate => Acetyl-CoA. Pyruvate + CoA + NAD+ <=> Acetyl-CoA + CO2 + NADH + H+ (R00209, EC 1.2.1.104). Catalysed by pyruvate dehydrogenase E1 component subunit alpha: pdhA; pyruvate dehydrogenase E1 component subunit beta: OE104_07345; dihydrolipoyl dehydrogenase: lpdA (OE104_07335), lpdA (OE104_03855); pyruvate dehydrogenase E2 component (dihydrolipoyllysine-residue acetyltransferase): OE104_07340. Alternatively: 2 Reduced ferredoxin + Acetyl-CoA + CO2 + 2 H+ <=> 2 Oxidized ferredoxin + Pyruvate + CoA (R01196, EC 1.2.7.1). Catalysed by pyruvate ferredoxin oxidoreductase gamma subunit: OE104_05580.
4. Enzyme N6-(dihydrolipoyl)lysine <=> Enzyme N6-(lipoyl)lysine. Enzyme N6-(dihydrolipoyl)lysine + NAD+ <=> Enzyme N6-(lipoyl)lysine + NADH + H+ (R07618, EC 1.8.1.4). Catalysed by dihydrolipoyl dehydrogenase: lpdA.

Phosphate acetyltransferase-acetate kinase pathway, acetyl-CoA => acetate (module M00579, complete in this genome)
1. Acetyl-CoA <=> Acetyl phosphate. Acetyl-CoA + Orthophosphate <=> CoA + Acetyl phosphate (R00230, EC 2.3.1.8). Catalysed by phosphate acetyltransferase: pta (OE104_14030).
2. Acetyl phosphate <=> Acetate. ATP + Acetate <=> ADP + Acetyl phosphate (R00315, EC 2.7.2.1). Catalysed by acetate kinase: OE104_02065.

Further reactions
- Oxaloacetate <=> (S)-Malate. (S)-Malate + NAD+ <=> Oxaloacetate + NADH + H+ (R00342, EC 1.1.1.37). Catalysed by malate dehydrogenase: mdh (OE104_02175).
- Phosphoenolpyruvate => Pyruvate. ATP + Pyruvate <=> ADP + Phosphoenolpyruvate (R00200, EC 2.7.1.40). Catalysed by pyruvate kinase: pyk (OE104_02150).
- Acetyl phosphate => Acetate. Acetyl phosphate + H2O <=> Acetate + Orthophosphate (R00317, EC 3.6.1.7). Catalysed by acylphosphatase: OE104_14875.
- Acetyl-CoA + Formate <=> Pyruvate. Acetyl-CoA + Formate <=> CoA + Pyruvate (R00212, EC 2.3.1.54). Catalysed by formate C-acetyltransferase: pflB (OE104_10415).
- Acetate <=> Acetyl adenylate. ATP + Acetate <=> Diphosphate + Acetyl adenylate (R00316, EC 6.2.1.1). Catalysed by acetyl-CoA synthetase: OE104_07555, acsA (OE104_01830).
- Acetyl adenylate <=> Acetyl-CoA. Acetyl adenylate + CoA <=> AMP + Acetyl-CoA (R00236, EC 6.2.1.1). Catalysed by acetyl-CoA synthetase: OE104_07555, acsA.
- Acetyl-CoA => Acetoacetyl-CoA. 2 Acetyl-CoA <=> CoA + Acetoacetyl-CoA (R00238, EC 2.3.1.9). Catalysed by acetyl-CoA C-acetyltransferase: OE104_14095.
- Pyruvate => Oxaloacetate. ATP + Pyruvate + HCO3- <=> ADP + Orthophosphate + Oxaloacetate (R00344, EC 6.4.1.1). Catalysed by pyruvate carboxylase: pyc (OE104_07260).
- Acetate <=> Acetyl-CoA. Succinyl-CoA + Acetate <=> Acetyl-CoA + Succinate (R10343, EC 2.8.3.18). Catalysed by succinyl-CoA:acetate CoA-transferase: OE104_13910.
- Acetyl-CoA => Malonyl-CoA. ATP + Acetyl-CoA + HCO3- <=> ADP + Orthophosphate + Malonyl-CoA (R00742, EC 6.4.1.2). Catalysed by acetyl-CoA carboxylase, biotin carboxylase subunit: accC (OE104_03765); acetyl-CoA carboxylase carboxyl transferase subunit alpha: accA (OE104_02140); acetyl-CoA carboxylase carboxyl transferase subunit beta: accD (OE104_02135); acetyl-CoA carboxylase biotin carboxyl carrier protein: accB (OE104_03760).
- (R)-Lactate => Pyruvate. (R)-Lactate + 2 Ferricytochrome c <=> Pyruvate + 2 Ferrocytochrome c + 2 H+ (R00197, EC 1.1.2.4). Catalysed by D-lactate dehydrogenase (cytochrome): OE104_06760.
- Oxaloacetate <=> Phosphoenolpyruvate. ATP + Oxaloacetate <=> ADP + Phosphoenolpyruvate + CO2 (R00341, EC 4.1.1.49). Catalysed by phosphoenolpyruvate carboxykinase (ATP): pckA (OE104_01565).
- Phosphoenolpyruvate => Pyruvate. Nucleoside triphosphate + Pyruvate <=> NDP + Phosphoenolpyruvate (R02320, EC 2.7.1.40). Catalysed by pyruvate kinase: pyk.
- (S)-Malate <=> Fumarate. (S)-Malate <=> Fumarate + H2O (R01082, EC 4.2.1.2). Catalysed by fumarate hydratase, class II: fumC (OE104_11625).
- (S)-Malate <=> Oxaloacetate. (S)-Malate + FAD <=> Oxaloacetate + FADH2 (R01257, EC 1.1.5.4). Catalysed by malate dehydrogenase (quinone): OE104_07575.
- (S)-Lactate <=> Pyruvate. (S)-Lactate + NAD+ <=> Pyruvate + NADH + H+ (R00703, EC 1.1.1.27). Catalysed by L-lactate dehydrogenase: OE104_01020.
- Acetaldehyde <=> Acetyl-CoA. Acetaldehyde + CoA + NAD+ <=> Acetyl-CoA + NADH + H+ (R00228, EC 1.2.1.10). Catalysed by acetaldehyde dehydrogenase / alcohol dehydrogenase: adhE (OE104_10615).
- Acetaldehyde <=> Acetate. Acetaldehyde + NAD+ + H2O <=> Acetate + NADH + H+ (R00710, EC 1.2.1.3). Catalysed by aldehyde dehydrogenase (NAD+): OE104_09250.
- Ethanol <=> Acetaldehyde. Ethanol + NAD+ <=> Acetaldehyde + NADH + H+ (R00754, EC 1.1.1.1). Catalysed by acetaldehyde dehydrogenase / alcohol dehydrogenase: adhE.
- (R)-S-Lactoylglutathione => (R)-Lactate. (R)-S-Lactoylglutathione + H2O <=> Glutathione + (R)-Lactate (R01736, EC 3.1.2.6). Catalysed by hydroxyacylglutathione hydrolase: OE104_03585.
- Methylglyoxal <=> (S)-Lactaldehyde. (S)-Lactaldehyde + NADP+ <=> Methylglyoxal + NADPH + H+ (R02260, EC 1.1.1.283). Catalysed by methylglyoxal/glyoxal reductase: OE104_08925.

Compounds on the reference map, across all species
Pyruvate; Acetyl-CoA; Acetate; Oxaloacetate; Succinate; Formate; Thiamin diphosphate; Phosphoenolpyruvate; Malonyl-CoA; Acetaldehyde; Fumarate; (S)-Malate; (S)-Lactate; Acetyl phosphate; (R)-Lactate; Acetoacetyl-CoA; (S)-Lactaldehyde; Ethanol; Methylglyoxal; (R)-Lactaldehyde; (R)-2-Hydroxybutane-1,2,4-tricarboxylate; (R)-2-Ethylmalate; alpha-Isopropylmalate; Acetylenedicarboxylate; (R)-S-Lactoylglutathione; 2-Hydroxyethylenedicarboxylate; 2-(alpha-Hydroxyethyl)thiamine diphosphate; Acetyl adenylate; 2-Propylmalate; Enzyme N6-(lipoyl)lysine; Enzyme N6-(dihydrolipoyl)lysine; [Dihydrolipoyllysine-residue acetyltransferase] S-acetyldihydrolipoyllysine

Modules complete in this genome
- Phosphate acetyltransferase-acetate kinase pathway, acetyl-CoA => acetate (M00579)
- Pyruvate oxidation, pyruvate => acetyl-CoA (M00307)

Related pathways
- Glycolysis / Gluconeogenesis; Citrate cycle (TCA cycle); Fatty acid biosynthesis; Alanine, aspartate and glutamate metabolism; Glycine, serine and threonine metabolism; Valine, leucine and isoleucine biosynthesis; Lysine biosynthesis; Glyoxylate and dicarboxylate metabolism; Propanoate metabolism; Butanoate metabolism; Nicotinate and nicotinamide metabolism
